One carbon pool by folate in Anaerotruncus sp. CAG:528 (metagenomic species pangenome msp_0569)
Subsystem of Gut microbiome atlas model msp_0569, a genome-scale metabolic model of Anaerotruncus sp. CAG:528 (metagenomic species pangenome msp_0569). It holds 15 reactions.
The model file names no subsystems; reactions are grouped by the subsystem or pathway that their identifiers have in BiGG, VMH, KEGG or MetaCyc, so a group may be only a fragment of its pathway.

1. 5,6,7,8-Tetrahydrofolate:NAD+ oxidoreductase, EC 1.5.1.3
   NADH + H+ + Dihydrofolate -> NAD + Tetrahydrofolate  (cytosol)

2. Formate:tetrahydrofolate ligase (ADP-forming), EC 3.5.4.9, 6.3.4.3
   ATP + Formate + Tetrahydrofolate -> ADP + Phosphate + 10-Formyltetrahydrofolate  (cytosol)

3. 5,10-Methenyltetrahydrofolate 5-hydrolase(decyclizing), EC 3.5.4.9, 6.3.4.3
   H2O + 5-10-Methenyltetrahydrofolate <-> H+ + 10-Formyltetrahydrofolate  (cytosol)

4. 10-Formyltetrahydrofolate:L-methionyl-tRNA N-formyltransferase, EC 2.1.2.9
   10-Formyltetrahydrofolate + L-Methionyl-tRNA -> H+ + Tetrahydrofolate + N-Formylmethionyl-tRNA  (cytosol)

5. dihydrofolate reductase, EC 1.5.1.3
   2 NADP + Tetrahydrofolate -> 2 NADPH + 2 H+ + Folate  (cytosol)

6. 5,6,7,8-Tetrahydrofolate:NAD+ oxidoreductase, EC 1.5.1.3
   2 NAD + Tetrahydrofolate <-> 2 NADH + 2 H+ + Folate  (cytosol)

7. 5,6,7,8-Tetrahydrofolate:NADP+ oxidoreductase, EC 1.5.1.3
   NADPH + H+ + Dihydrofolate -> NADP + Tetrahydrofolate  (cytosol)

8. 5,10-methylenetetrahydrofolate:NADP+ oxidoreductase, EC 1.5.1.5
   NADP + 5-10-Methylenetetrahydrofolate <-> NADPH + 5-10-Methenyltetrahydrofolate  (cytosol)

9. S-Aminomethyldihydrolipoylprotein:(6S)-tetrahydrofolate, EC 2.1.2.10
   H2O + 5-10-Methenyltetrahydrofolate <-> H+ + 5-Formyltetrahydrofolate  (cytosol)

10. 5-Formyltetrahydrofolate cyclo-ligase (ADP-forming), EC 6.3.3.2
   ATP + 5-Formyltetrahydrofolate -> ADP + Phosphate + 5-10-Methenyltetrahydrofolate  (cytosol)

11. rxn03005, EC 2.1.2.2
   H2O + 5-10-Methenyltetrahydrofolate + GAR -> 2 H+ + Tetrahydrofolate + N-Formyl-GAR  (cytosol)

12. 5-methyltetrahydrofolate:NADP+ oxidoreductase, EC 1.5.1.20, 1.7.99.5
   NADPH + H+ + 5-10-Methylenetetrahydrofolate -> NADP + 5-Methyltetrahydrofolate  (cytosol)

13. Dihydrofolate:NAD+ oxidoreductase, EC 1.5.1.3
   NAD + Dihydrofolate -> NADH + H+ + Folate  (cytosol)

14. Dihydrofolate:NADP+ oxidoreductase, EC 1.5.1.3
   NADP + Dihydrofolate -> NADPH + H+ + Folate  (cytosol)

15. 5-methyltetrahydrofolate:NAD+ oxidoreductase, EC 1.5.1.20
   NADH + H+ + 5-10-Methylenetetrahydrofolate -> NAD + 5-Methyltetrahydrofolate  (cytosol)